# Phenylalanine, tyrosine and tryptophan biosynthesis - Wolbachia pipientis
KEGG pathway wpp00400
Organism: Wolbachia pipientis (Prokaryotes > Bacteria > Alphaproteobacteria > Wolbachia)
Genes are placed on KEGG's reference pathway by orthology. The organism may not use every step.
Class: Metabolism > Amino acid metabolism

Reactions:
  Phenylpyruvate <=> L-Phenylalanine. L-Phenylalanine + 2-Oxoglutarate <=> Phenylpyruvate + L-Glutamate (R00694, EC 2.6.1.1). Catalysed by aspartate aminotransferase: DEJ70_00010.
  3-(4-Hydroxyphenyl)pyruvate <=> L-Tyrosine. L-Tyrosine + 2-Oxoglutarate <=> 3-(4-Hydroxyphenyl)pyruvate + L-Glutamate (R00734, EC 2.6.1.1). Catalysed by aspartate aminotransferase: DEJ70_00010.
